Clusters of the STRING functional association network
Organism: Fusobacterium periodonticum ATCC 33693
Each line gives the genes, then the name.

apt, purA, hpt, purB, guaA, guaB, gmk, EFE86233.1, EFE86234.1, purE, purC, purF, purM, purN, purH, purD -> Purine nucleoside monophosphate metabolic process
purA, purB, EFE86233.1, EFE86234.1, purE, purC, purF, purM, purN, purH, purD -> De novo IMP biosynthetic process
purF, purM, purN, purH, purD -> De novo IMP biosynthetic process
apt, hpt, guaA, guaB, gmk -> GMP metabolic process
pyrB, pyrC, carA, carB, pyrF, pyrE -> Pyrimidine biosynthesis
folP, folK, folE, EFE87808.1, EFE87809.1, pabB, EFE87811.1, folC, ribA, ribE, ribD, ribH, thyA, EFE86759.1, aroQ, aroE, EFE86489.1, trpB, aroB, aroK, aroA, aroC -> Folate biosynthesis, and Chorismate metabolic process
EFE87808.1, EFE87809.1, pabB, EFE87811.1, aroQ, aroE, EFE86489.1, trpB, aroB, aroK, aroA, aroC -> Aromatic amino acid family biosynthetic process, and Shikimate 3-dehydrogenase (NADP+) activity
aroE, aroB, aroK, aroA, aroC -> Chorismate biosynthetic process
EFE87808.1, EFE87809.1, pabB, EFE87811.1, trpB -> Tryptophan biosynthetic process, and Aminotransferase class IV
folP, folK, folE, folC, thyA, EFE86759.1 -> Tetrahydrofolate biosynthetic process, and Thymidylate synthase
EFE87975.1, EFE87611.1, EFE87220.1, ilvA, EFE86729.1, asd, thrB, thrC, EFE86733.1, EFE86734.1, EFE86735.1, EFE86736.1, EFE86737.1, EFE86738.1, ilvD, ilvA-2, ilvB, ilvN, leuA, leuC, leuD, leuB, EFE86514.1, ilvC, EFE86516.1, EFE86517.1 -> Mixed, incl. Branched-chain amino acid biosynthetic process, and Threonine biosynthetic process
EFE86729.1, asd, thrB, thrC, EFE86733.1, EFE86734.1, EFE86735.1, EFE86736.1, EFE86737.1, EFE86738.1, ilvD, ilvA-2, ilvB, ilvN, leuA, leuC, leuD, leuB, EFE86514.1, ilvC -> Branched-chain amino acid biosynthesis, and Threonine metabolic process
ilvD, ilvB, ilvN, leuA, leuC, leuD, leuB, ilvC -> Branched-chain amino acid biosynthesis
EFE86729.1, asd, thrB, thrC, EFE86733.1, EFE86734.1, EFE86735.1, EFE86736.1, EFE86737.1, EFE86738.1 -> Threonine biosynthetic process, and Methyltransferase type 11
asd, thrB, thrC, EFE86733.1, EFE86734.1 -> Threonine biosynthetic process
mtnN, megL, metK, mccB, tpl, cysE, cysK, pepA, EFE86314.1, EFE86295.1, pepD-2, metF, EFE86176.1, luxS, EFE85688.1, EFE85557.1, cysK-2 -> Cysteine and methionine metabolism, and Glutathione metabolism
mtnN, megL, metK, mccB, cysE, cysK, EFE86295.1, metF, EFE86176.1, luxS, EFE85557.1, cysK-2 -> Cysteine and methionine metabolism
mccB, cysE, cysK, EFE86295.1, EFE85557.1, cysK-2 -> Cysteine metabolic process
tpl, pepA, EFE86314.1, pepD-2, EFE85688.1 -> Tyrosine metabolism, and Glutathione metabolism
gap, pgk, pfkA, ptbA, EFE87662.1, pdxB, EFE87541.1, fda, nifJ, EFE87435.1, pfkB, EFE87437.1, nagE, prs, rpe, fbp, ppdK, EFE87156.1, rpiB, EFE87093.1, eno, pyk, EFE86998.1, EFE87001.1, pgi, EFE86901.1, pdxB-3, EFE86801.1, EFE86802.1, nifJ-2, ackA, EFE86805.1, pta, EFE86784.1, EFE86785.1, EFE86718.1, EFE86599.1, EFE86601.1, ptsP, EFE86603.1, EFE86604.1, EFE86605.1, EFE86606.1, galK, galT, galE, fucO, tpiA, glpX, pflA, pflB, EFE86172.1, pckA, ldh -> Microbial metabolism in diverse environments, and Carbohydrate transmembrane transport
gap, pgk, pfkA, ptbA, EFE87662.1, pdxB, EFE87541.1, fda, nifJ, EFE87435.1, pfkB, EFE87437.1, nagE, prs, rpe, fbp, ppdK, EFE87156.1, rpiB, eno, pyk, EFE86998.1, EFE87001.1, pgi, EFE86901.1, EFE86801.1, EFE86802.1, nifJ-2, ackA, EFE86805.1, pta, EFE86784.1, EFE86785.1, EFE86718.1, ptsP, EFE86603.1, fucO, tpiA, glpX, pflA, pflB, EFE86172.1, pckA, ldh -> Carbon metabolism, and Carbohydrate transmembrane transport
gap, pgk, pfkA, pdxB, EFE87541.1, fda, nifJ, prs, rpe, fbp, ppdK, rpiB, eno, pyk, EFE87001.1, pgi, EFE86801.1, EFE86802.1, nifJ-2, ackA, EFE86805.1, pta, fucO, tpiA, glpX, pflA, pflB, pckA, ldh -> Glycolysis / Gluconeogenesis, and Pentose phosphate pathway
gap, pgk, pfkA, pdxB, fda, nifJ, prs, rpe, fbp, ppdK, rpiB, eno, pyk, EFE87001.1, pgi, EFE86801.1, EFE86802.1, nifJ-2, tpiA, glpX, pckA, ldh -> Glycolysis / Gluconeogenesis, and Pentose phosphate pathway
gap, pgk, pdxB, nifJ, ppdK, eno, pyk, EFE87001.1, nifJ-2, tpiA, ldh -> Glycolysis / Gluconeogenesis, and Lactate dehydrogenase activity
pdxB, nifJ, ppdK, EFE87001.1, nifJ-2, ldh -> Domain of unknown function, and Lactate dehydrogenase activity
gap, pgk, eno, pyk, tpiA -> Glycolysis
pfkA, fda, prs, rpe, fbp, rpiB, pgi, EFE86801.1, EFE86802.1, glpX -> Pentose phosphate pathway
pfkA, fda, fbp, pgi, glpX -> Pentose phosphate pathway
prs, rpe, rpiB, EFE86801.1, EFE86802.1 -> Pentose phosphate pathway
EFE87541.1, ackA, EFE86805.1, pta, fucO, pflA, pflB -> Mixed, incl. Taurine and hypotaurine metabolism, and Organic radical
ptbA, EFE87662.1, EFE87435.1, pfkB, EFE87437.1, nagE, EFE87156.1, EFE86998.1, EFE86901.1, ptsP, EFE86603.1, EFE86172.1 -> Phosphotransferase system (PTS), and Helix_turn_helix, Deoxyribose operon repressor
EFE87435.1, pfkB, EFE87437.1, EFE87156.1, EFE86172.1 -> Helix_turn_helix, Deoxyribose operon repressor, and Phosphotransferase system, EIIB component, type 2
ptbA, nagE, EFE86998.1, ptsP, EFE86603.1 -> Phosphotransferase system
EFE87093.1, EFE86604.1, EFE86605.1, EFE86606.1, galK, galT, galE -> Galactose metabolic process, and Band 7 domain
EFE85750.1, EFE85751.1, crcB, EFE85754.1, sppA-2 -> Mixed, incl. Cof family, and Peptidase S49
EFE87960.1, EFE87681.1, alr, mreC, glmS, ftsZ, ftsA, EFE87524.1, ddl, murB, murC, murG, murD, mraY, murF, EFE87532.1, EFE87533.1, EFE87534.1, EFE87535.1, EFE87477.1, EFE87478.1, EFE87479.1, lgt, EFE87482.1, glmU, glmM, murA, murE, EFE86672.1, EFE86673.1, EFE86547.1, EFE86491.1, EFE86317.1, nagB, EFE86284.1, nagA, mrdB, mrdA -> Mixed, incl. Regulation of cell shape, and PLP-binding barrel
EFE87681.1, mreC, glmS, ftsZ, ftsA, EFE87524.1, ddl, murB, murC, murG, murD, mraY, murF, glmU, glmM, murA, murE, EFE86672.1, EFE86673.1, EFE86547.1, EFE86491.1, EFE86317.1, nagB, EFE86284.1, nagA, mrdB, mrdA -> Regulation of cell shape, and Amino sugar metabolic process
mreC, ftsZ, ftsA, EFE87524.1, ddl, murB, murC, murG, murD, mraY, murF, murA, EFE86547.1, EFE86491.1, EFE86317.1, EFE86284.1, mrdB, mrdA -> Regulation of cell shape, and Penicillin-binding Protein dimerisation domain
ftsZ, ftsA, EFE87524.1, ddl, murB, murC, murG, murD, mraY, murF, murA, EFE86491.1, EFE86317.1 -> Peptidoglycan biosynthesis, and Reproduction
ddl, murB, murC, murG, murD, mraY, murF -> Peptidoglycan biosynthesis
